Thiamine biosynthesis in Subtercola endophyticus AK-R2A1-2

Genome GCF_021044565.1 (Actinomycetota); 2 of 11 orthologous groups present.

- ThiH, 2-iminoacetate synthase ThiH (COG1060; EC 4.1.99.19): LQ955_RS13810 (WP_231025081.1, 923 aa)
- ThiL, Thiamine monophosphate kinase (COG0611; EC 2.7.4.16): LQ955_RS10195 (WP_231028109.1, 366 aa)
Not found in this genome: ThiC (COG0422), ThiD (COG0351), ThiS (COG2104), ThiE (COG0352), ThiI (COG0301), ThiG (COG2022), ThiM (COG2145), ThiN (COG1564), ThiR (COG1992)
